AGORA2 Dorea formicigenerans ERR2221275: Fatty acid synthesis
Organism: Dorea formicigenerans ERR2221275
113 reactions and 10 genes.

reaction | equation | compartment | EC | gene rule | PMID
Fatty-Acid- Coenzyme A Ligase (Tetradecanoate) | ATP + CoA + tetradecanoate (n-C14:0) => AMP + Diphosphate + Tetradecanoyl-CoA (n-C14:0CoA) | cytosol | 6.2.1.3 | ERR2221275.contigs.RAST.CDS.1069 or ERR2221275.contigs.RAST.CDS.1148 or ERR2221275.contigs.RAST.CDS.1907 | -
C160 Fatty Acid Activation | ATP + CoA + Hexadecanoate (n-C16:0) => AMP + Palmitoyl-CoA (n-C16:0CoA) + Diphosphate | cytosol | 6.2.1.3 | ERR2221275.contigs.RAST.CDS.1069 or ERR2221275.contigs.RAST.CDS.1148 or ERR2221275.contigs.RAST.CDS.1907 | -
Fatty-Acid- Coenzyme A Ligase (Hexadecenoate) | ATP + CoA + Hexadecenoate (n-C16:1) <=> AMP + Hexadecenoyl-CoA (n-C16:1CoA) + Diphosphate | cytosol | - | ERR2221275.contigs.RAST.CDS.1148 or ERR2221275.contigs.RAST.CDS.1907 or ERR2221275.contigs.RAST.CDS.1069 | -
C180 Fatty Acid Activation | ATP + CoA + octadecanoate (n-C18:0) => AMP + Diphosphate + Stearoyl-CoA (n-C18:0CoA) | cytosol | 6.2.1.3 | ERR2221275.contigs.RAST.CDS.1907 or ERR2221275.contigs.RAST.CDS.1148 or ERR2221275.contigs.RAST.CDS.1069 | -
C181 Fatty Acid Activation | ATP + CoA + octadecenoate (n-C18:1) => AMP + Octadecenoyl-CoA (n-C18:1CoA) + Diphosphate | cytosol | 6.2.1.3 | ERR2221275.contigs.RAST.CDS.1148 or ERR2221275.contigs.RAST.CDS.1907 or ERR2221275.contigs.RAST.CDS.1069 | -
fatty-acid--CoA ligase (ANTEISO15) | ATP + CoA + Fatty acid (Anteiso-C15:0) <=> fa4coa,Anteiso-C15:0 CoA Anteisopentadecanoyl-CoA + AMP + Diphosphate | cytosol | 6.2.1.3 | ERR2221275.contigs.RAST.CDS.1069 or ERR2221275.contigs.RAST.CDS.1148 or ERR2221275.contigs.RAST.CDS.1907 | -
fatty-acid--CoA ligase (ANTEISO17) | ATP + CoA + Fatty acid (Anteiso-C17:0) <=> fa12coa,Anteiso-C17:0 CoA Anteisoheptadecanoyl-CoA + AMP + Diphosphate | cytosol | 6.2.1.3 | ERR2221275.contigs.RAST.CDS.1148 or ERR2221275.contigs.RAST.CDS.1907 or ERR2221275.contigs.RAST.CDS.1069 | -
fatty-acid--CoA ligase (ISO14) | ATP + CoA + Fatty acid (Iso-C14:0) <=> AMP + fa1coa,Iso-C14:0 CoA Isotetradecanoyl-CoA + Diphosphate | cytosol | 6.2.1.3 | ERR2221275.contigs.RAST.CDS.1069 or ERR2221275.contigs.RAST.CDS.1907 or ERR2221275.contigs.RAST.CDS.1148 | -
fatty-acid--CoA ligase (ISO15) | ATP + CoA + Fatty acid (Iso-C15:0) <=> AMP + fa3coa,Iso-C15:0 CoA Isopentadecanoyl-CoA + Diphosphate | cytosol | 6.2.1.3 | ERR2221275.contigs.RAST.CDS.1148 or ERR2221275.contigs.RAST.CDS.1907 or ERR2221275.contigs.RAST.CDS.1069 | -
fatty-acid--CoA ligase (ISO16) | ATP + CoA + Fatty acid (iso-C16:0) <=> AMP + fa6coa,Iso-C16:0 CoA Isohexadecanoyl-CoA + Diphosphate | cytosol | 6.2.1.3 | ERR2221275.contigs.RAST.CDS.1148 or ERR2221275.contigs.RAST.CDS.1907 or ERR2221275.contigs.RAST.CDS.1069 | -
fatty-acid--CoA ligase (ISO17) | ATP + CoA + Fatty acid (Iso-C17:0) <=> AMP + fa11coa, Iso-C17:0 CoA Isoheptadecanoyl-CoA + Diphosphate | cytosol | 6.2.1.3 | ERR2221275.contigs.RAST.CDS.1069 or ERR2221275.contigs.RAST.CDS.1907 or ERR2221275.contigs.RAST.CDS.1148 | -
3-hydroxyacyl-CoA dehydrogenase (acetoacetyl-CoA) | Acetoacetyl-CoA + H+ + NADH <=> (S)-3-hydroxybutanoyl-CoA(4-) + NAD+ | cytosol | 1.1.1.35 | ERR2221275.contigs.RAST.CDS.1666 and unknown gene | -
3-hydroxyacyl-CoA dehydrogenase (3-oxohexanoyl-CoA) | 3-Oxohexanoyl-CoA + H+ + NADH <=> (S)-3-Hydroxyhexanoyl-CoA + NAD+ | cytosol | 1.1.1.35 | unknown gene and ERR2221275.contigs.RAST.CDS.1666 | -
3-hydroxyacyl-CoA dehydrogenase (3-oxooctanoyl-CoA) | 3-Oxooctanoyl-CoA + H+ + NADH <=> (S)-3-Hydroxyoctanoyl-CoA + NAD+ | cytosol | 1.1.1.35 | ERR2221275.contigs.RAST.CDS.1666 and unknown gene | -
3-hydroxyacyl-CoA dehydrogenase (3-oxodecanoyl-CoA) | 3-Oxodecanoyl-CoA + H+ + NADH <=> (S)-3-Hydroxydecanoyl-CoA + NAD+ | cytosol | 1.1.1.35 | ERR2221275.contigs.RAST.CDS.1666 and unknown gene | -
3-hydroxyacyl-CoA dehydrogenase (3-oxododecanoyl-CoA) | 3-Oxododecanoyl-CoA + H+ + NADH <=> (S)-3-Hydroxydodecanoyl-CoA + NAD+ | cytosol | 1.1.1.35 | unknown gene and ERR2221275.contigs.RAST.CDS.1666 | -
3-hydroxyacyl-CoA dehydrogenase (3-oxotetradecanoyl-CoA) | 3-Oxotetradecanoyl-CoA + H+ + NADH <=> (S)-3-Hydroxytetradecanoyl-CoA + NAD+ | cytosol | 1.1.1.35 | ERR2221275.contigs.RAST.CDS.1666 and unknown gene | -
3-hydroxyacyl-CoA dehydrogenase (3-oxohexadecanoyl-CoA) | 3-oxopalmitoyl-CoA(4-) + H+ + NADH <=> (S)-3-Hydroxyhexadecanoyl-CoA + NAD+ | cytosol | 1.1.1.35 | ERR2221275.contigs.RAST.CDS.1666 and unknown gene | -
3-hydroxyacyl-CoA dehydrogenase (2-Methylacetoacetyl-CoA) | (2S,3S)-3-hydroxy-2-methylbutanoyl-CoA(4-) + NAD+ <=> 2-methylacetoacetyl-CoA(4-) + H+ + NADH | cytosol | 1.1.1.35 | unknown gene and ERR2221275.contigs.RAST.CDS.1666 | -
3-hydroxyadipyl-CoA dehydrogenase (NADH) | (3S)-3-Hydroxyadipyl-CoA + NAD+ => H+ + NADH + 3-Oxoadipyl-CoA | cytosol | 1.1.1.35 | unknown gene and ERR2221275.contigs.RAST.CDS.1666 | -
3-hydroxyacyl-[acyl-carrier-protein] dehydratase (n-C10:0) | (R)-3-Hydroxydecanoyl-[acyl-carrier protein] => H2O + trans-Dec-2-enoyl-[acyl-carrier protein] | cytosol | 4.2.1.59 | - | -
enoyl-[acyl-carrier-protein] reductase (NADH) (n-C10:0) | H+ + NADH + trans-Dec-2-enoyl-[acyl-carrier protein] => Decanoyl-ACP (n-C10:0ACP) + NAD+ | cytosol | 1.3.1.9 | - | -
3-oxoacyl-[acyl-carrier-protein] synthase (n-C12:0) | Decanoyl-ACP (n-C10:0ACP) + H+ + Malonyl-[acyl-carrier protein] => 3-Oxododecanoyl-[acyl-carrier protein] + acyl carrier protein + CO2 | cytosol | 2.3.1.41 | ERR2221275.contigs.RAST.CDS.2169 and ERR2221275.contigs.RAST.CDS.2174 | -
3-oxoacyl-[acyl-carrier-protein] reductase (n-C12:0) | 3-Oxododecanoyl-[acyl-carrier protein] + H+ + NADPH <=> (R)-3-Hydroxydodecanoyl-[acyl-carrier protein] + NADP+ | cytosol | 1.1.1.100 | ERR2221275.contigs.RAST.CDS.1037 or ERR2221275.contigs.RAST.CDS.2170 or ERR2221275.contigs.RAST.CDS.1338 or ERR2221275.contigs.RAST.CDS.1337 | -
3-hydroxyacyl-[acyl-carrier-protein] dehydratase (n-C12:0) | (R)-3-Hydroxydodecanoyl-[acyl-carrier protein] => H2O + trans-Dodec-2-enoyl-[acyl-carrier protein] | cytosol | 4.2.1.59 | - | -
enoyl-[acyl-carrier-protein] reductase (NADH) (n-C12:0) | H+ + NADH + trans-Dodec-2-enoyl-[acyl-carrier protein] => Dodecanoyl-ACP (n-C12:0ACP) + NAD+ | cytosol | 1.3.1.9 | - | -
3-oxoacyl-[acyl-carrier-protein] synthase (n-C14:0) | Dodecanoyl-ACP (n-C12:0ACP) + H+ + Malonyl-[acyl-carrier protein] => 3-Oxotetradecanoyl-[acyl-carrier protein] + acyl carrier protein + CO2 | cytosol | 2.3.1.41 | ERR2221275.contigs.RAST.CDS.2174 and ERR2221275.contigs.RAST.CDS.2169 | -
3-oxoacyl-[acyl-carrier-protein] reductase (n-C14:0) | 3-Oxotetradecanoyl-[acyl-carrier protein] + H+ + NADPH <=> (R)-3-Hydroxytetradecanoyl-[acyl-carrier protein] + NADP+ | cytosol | 1.1.1.100 | ERR2221275.contigs.RAST.CDS.2170 or ERR2221275.contigs.RAST.CDS.1037 or ERR2221275.contigs.RAST.CDS.1337 or ERR2221275.contigs.RAST.CDS.1338 | -
3-hydroxyacyl-[acyl-carrier-protein] dehydratase (n-C14:0) | (R)-3-Hydroxytetradecanoyl-[acyl-carrier protein] => H2O + trans-Tetradec-2-enoyl-[acyl-carrier protein] | cytosol | 4.2.1.59 | - | -
enoyl-[acyl-carrier-protein] reductase (NADH) (n-C14:0) | H+ + NADH + trans-Tetradec-2-enoyl-[acyl-carrier protein] => Myristoyl-ACP (n-C14:0ACP) + NAD+ | cytosol | 1.3.1.9 | - | -
3-oxoacyl-[acyl-carrier-protein] synthase (n-C16:0) | H+ + Malonyl-[acyl-carrier protein] + Myristoyl-ACP (n-C14:0ACP) => 3-Oxohexadecanoyl-[acyl-carrier protein] + acyl carrier protein + CO2 | cytosol | 2.3.1.41 | ERR2221275.contigs.RAST.CDS.2174 and ERR2221275.contigs.RAST.CDS.2169 | -
3-oxoacyl-[acyl-carrier-protein] reductase (n-C16:0) | 3-Oxohexadecanoyl-[acyl-carrier protein] + H+ + NADPH <=> R-3-hydroxypalmitoyl-[acyl-carrier protein] + NADP+ | cytosol | 1.1.1.100 | ERR2221275.contigs.RAST.CDS.1037 or ERR2221275.contigs.RAST.CDS.2170 or ERR2221275.contigs.RAST.CDS.1337 or ERR2221275.contigs.RAST.CDS.1338 | -
3-hydroxyacyl-[acyl-carrier-protein] dehydratase (n-C16:0) | R-3-hydroxypalmitoyl-[acyl-carrier protein] => H2O + trans-Hexadec-2-enoyl-[acyl-carrier protein] | cytosol | 4.2.1.59 | - | -
enoyl-[acyl-carrier-protein] reductase (NADH) (n-C16:0) | H+ + NADH + trans-Hexadec-2-enoyl-[acyl-carrier protein] => NAD+ + Palmitoyl-ACP (n-C16:0ACP) | cytosol | 1.3.1.9 | - | -
3-oxoacyl-[acyl-carrier-protein] synthase (n-C18:0) | H+ + Malonyl-[acyl-carrier protein] + Palmitoyl-ACP (n-C16:0ACP) => 3-Oxooctadecanoyl-[acyl-carrier protein] + acyl carrier protein + CO2 | cytosol | 2.3.1.41 | ERR2221275.contigs.RAST.CDS.2169 and ERR2221275.contigs.RAST.CDS.2174 | -
3-oxoacyl-[acyl-carrier-protein] reductase (n-C18:0) | 3-Oxooctadecanoyl-[acyl-carrier protein] + H+ + NADPH <=> (R)-3-Hydroxyoctadecanoyl-[acyl-carrier protein] + NADP+ | cytosol | 1.1.1.100 | ERR2221275.contigs.RAST.CDS.1338 or ERR2221275.contigs.RAST.CDS.1337 or ERR2221275.contigs.RAST.CDS.2170 or ERR2221275.contigs.RAST.CDS.1037 | -
3-hydroxyacyl-[acyl-carrier-protein] dehydratase (n-C18:0) | (R)-3-Hydroxyoctadecanoyl-[acyl-carrier protein] => H2O + trans-octadec-2-enoyl-[acyl-carrier protein] | cytosol | 4.2.1.59 | - | -
enoyl-[acyl-carrier-protein] reductase (NADH) (n-C18:0) | H+ + NADH + trans-octadec-2-enoyl-[acyl-carrier protein] => NAD+ + Octadecanoyl-ACP (n-C18:0ACP) | cytosol | 1.3.1.9 | - | -
Fatty-acyl-ACP synthase (n-C14:0ACP), reversed | acyl carrier protein + CO2 + H2O + Myristoyl-ACP (n-C14:0ACP) + 2 NADP+ => Dodecanoyl-ACP (n-C12:0ACP) + 3 H+ + Malonyl-[acyl-carrier protein] + 2 NADPH | cytosol | - | - | -
3-oxoacyl-[acyl-carrier-protein] synthase (n-C10:0) | H+ + Malonyl-[acyl-carrier protein] + Octanoyl-ACP (n-C8:0ACP) => 3-Oxodecanoyl-[acyl-carrier protein] + acyl carrier protein + CO2 | cytosol | 2.3.1.41 | ERR2221275.contigs.RAST.CDS.2174 and ERR2221275.contigs.RAST.CDS.2169 | -
3-oxoacyl-[acyl-carrier-protein] reductase (n-C10:0) | 3-Oxodecanoyl-[acyl-carrier protein] + H+ + NADPH <=> (R)-3-Hydroxydecanoyl-[acyl-carrier protein] + NADP+ | cytosol | 1.1.1.100 | ERR2221275.contigs.RAST.CDS.1338 or ERR2221275.contigs.RAST.CDS.1337 or ERR2221275.contigs.RAST.CDS.2170 or ERR2221275.contigs.RAST.CDS.1037 | -
10-methyl-undecanoyl-ACPmalonyl-[acyl-carrier-protein] C-acyltransferase (decarboxylating) | 10-methyl-undecanoyl-ACP + H+ + Malonyl-[acyl-carrier protein] => 12-methyl-3-oxo-tridecanoyl-ACP + acyl carrier protein + CO2 | cytosol | 2.3.1.41 | ERR2221275.contigs.RAST.CDS.2169 and ERR2221275.contigs.RAST.CDS.2174 | -
12-methyl-3-oxo-tridecanoyl-ACPNADP+ oxidoreductase | 12-methyl-3-oxo-tridecanoyl-ACP + H+ + NADPH <=> 12-methyl-3-hydroxy-tridecanoyl-ACP + NADP+ | cytosol | 1.1.1.100 | ERR2221275.contigs.RAST.CDS.1338 or ERR2221275.contigs.RAST.CDS.1337 or ERR2221275.contigs.RAST.CDS.1037 or ERR2221275.contigs.RAST.CDS.2170 | -
10-methyl-dodecanoyl-ACPmalonyl-[acyl-carrier-protein] C-acyltransferase (decarboxylating) | 10-methyl-dodecanoyl-ACP + H+ + Malonyl-[acyl-carrier protein] => 12-methyl-3-oxo-tetra-decanoyl-ACP + acyl carrier protein + CO2 | cytosol | 2.3.1.41 | ERR2221275.contigs.RAST.CDS.2169 and ERR2221275.contigs.RAST.CDS.2174 | -
12-methyl-3-oxo-tetra-decanoyl-ACPNADP+ oxidoreductase | 12-methyl-3-oxo-tetra-decanoyl-ACP + H+ + NADPH <=> 12-methyl-3-hydroxy-tetra-decanoyl-ACP + NADP+ | cytosol | 1.1.1.100 | ERR2221275.contigs.RAST.CDS.1337 or ERR2221275.contigs.RAST.CDS.1338 or ERR2221275.contigs.RAST.CDS.2170 or ERR2221275.contigs.RAST.CDS.1037 | -
12-methyl-3-hydroxy-tetra-decanoyl-ACP hydro-lyase | 12-methyl-3-hydroxy-tetra-decanoyl-ACP => 12-methyl-trans-tetra-dec-2-enoyl-ACP + H2O | cytosol | 4.2.1.59 | - | -
12-methyl-trans-tetra-dec-2-enoyl-ACPNAD+ oxidoreductase (A-specific) | 12-methyl-trans-tetra-dec-2-enoyl-ACP + H+ + NADH => 12-methyl-tetra-decanoyl-ACP + NAD+ | cytosol | 1.3.1.9 | - | -
12-methyl-tetra-decanoyl-ACPmalonyl-[acyl-carrier-protein] C-acyltransferase (decarboxylating) | 12-methyl-tetra-decanoyl-ACP + H+ + Malonyl-[acyl-carrier protein] => 14-methyl-3-oxo-hexa-decanoyl-ACP + acyl carrier protein + CO2 | cytosol | 2.3.1.41 | ERR2221275.contigs.RAST.CDS.2174 and ERR2221275.contigs.RAST.CDS.2169 | -
14-methyl-3-oxo-hexa-decanoyl-ACPNADP+ oxidoreductase | 14-methyl-3-oxo-hexa-decanoyl-ACP + H+ + NADPH <=> 14-methyl-3-hydroxy-hexa-decanoyl-ACP + NADP+ | cytosol | 1.1.1.100 | ERR2221275.contigs.RAST.CDS.2170 or ERR2221275.contigs.RAST.CDS.1037 or ERR2221275.contigs.RAST.CDS.1338 or ERR2221275.contigs.RAST.CDS.1337 | -
14-methyl-3-hydroxy-hexa-decanoyl-ACP hydro-lyase | 14-methyl-3-hydroxy-hexa-decanoyl-ACP => 14-methyl-trans-hexa-dec-2-enoyl-ACP + H2O | cytosol | 4.2.1.59 | - | -
14mtpalm2eACP[c][e]:nad[c]P+ oxidoreductase (A-specific) | 14-methyl-trans-hexa-dec-2-enoyl-ACP + H+ + NADPH => 14-methyl-hexa-decanoyl-ACP + NADP+ | cytosol | 1.3.1.10 | - | -
11-methyl-dodecanoyl-ACPmalonyl-[acyl-carrier-protein] C-acyltransferase (decarboxylating) | 11-methyl-dodecanoyl-ACP + H+ + Malonyl-[acyl-carrier protein] => 13-methyl-3-oxo-tetra-decanoyl-ACP + acyl carrier protein + CO2 | cytosol | 2.3.1.41 | ERR2221275.contigs.RAST.CDS.2169 and ERR2221275.contigs.RAST.CDS.2174 | -
13-methyl-3-oxo-tetra-decanoyl-ACPNADP+ oxidoreductase | 13-methyl-3-oxo-tetra-decanoyl-ACP + H+ + NADPH <=> 13-methyl-3-hydroxy-tetra-decanoyl-ACP + NADP+ | cytosol | 1.1.1.100 | ERR2221275.contigs.RAST.CDS.2170 or ERR2221275.contigs.RAST.CDS.1037 or ERR2221275.contigs.RAST.CDS.1337 or ERR2221275.contigs.RAST.CDS.1338 | -
13-methyl-3-hydroxy-tetra-decanoyl-ACP hydro-lyase | 13-methyl-3-hydroxy-tetra-decanoyl-ACP => 13-methyl-trans-tetra-dec-2-enoyl-ACP + H2O | cytosol | 4.2.1.59 | - | -
13mtmrs2eACP[c][e]:nad[c]P+ oxidoreductase (A-specific) | 13-methyl-trans-tetra-dec-2-enoyl-ACP + H+ + NADPH => 13-methyl-tetra-decanoyl-ACP + NADP+ | cytosol | 1.3.1.10 | - | -
13-methyl-tetra-decanoyl-ACPmalonyl-[acyl-carrier-protein] C-acyltransferase (decarboxylating) | 13-methyl-tetra-decanoyl-ACP + H+ + Malonyl-[acyl-carrier protein] => 15-methyl-3-oxo-hexa-decanoyl-ACP + acyl carrier protein + CO2 | cytosol | 2.3.1.41 | ERR2221275.contigs.RAST.CDS.2169 and ERR2221275.contigs.RAST.CDS.2174 | -
15-methyl-3-oxo-hexa-decanoyl-ACPNADP+ oxidoreductase | 15-methyl-3-oxo-hexa-decanoyl-ACP + H+ + NADPH <=> 15-methyl-3-hydroxy-hexa-decanoyl-ACP + NADP+ | cytosol | 1.1.1.100 | ERR2221275.contigs.RAST.CDS.1337 or ERR2221275.contigs.RAST.CDS.1338 or ERR2221275.contigs.RAST.CDS.2170 or ERR2221275.contigs.RAST.CDS.1037 | -
15-methyl-3-hydroxy-hexa-decanoyl-ACP hydro-lyase | 15-methyl-3-hydroxy-hexa-decanoyl-ACP => 15-methyl-trans-hexa-dec-2-enoyl-ACP + H2O | cytosol | 4.2.1.59 | - | -
15mtpalm2eACP[c][e]:nad[c]P+ oxidoreductase (A-specific) | 15-methyl-trans-hexa-dec-2-enoyl-ACP + H+ + NADPH => 15-methyl-hexa-decanoyl-ACP + NADP+ | cytosol | 1.3.1.10 | - | -
12-methyl-tridecanoyl-ACPmalonyl-[acyl-carrier-protein] C-acyltransferase (decarboxylating) | 12-methyl-tridecanoyl-ACP + H+ + Malonyl-[acyl-carrier protein] => 14-methyl-3-oxo-pentadecanoyl-ACP + acyl carrier protein + CO2 | cytosol | 2.3.1.41 | ERR2221275.contigs.RAST.CDS.2169 and ERR2221275.contigs.RAST.CDS.2174 | -
14-methyl-3-oxo-pentadecanoyl-ACPNADP+ oxidoreductase | 14-methyl-3-oxo-pentadecanoyl-ACP + H+ + NADPH <=> 14-methyl-3-hydroxy-pentadecanoyl-ACP + NADP+ | cytosol | 1.1.1.100 | ERR2221275.contigs.RAST.CDS.1337 or ERR2221275.contigs.RAST.CDS.1338 or ERR2221275.contigs.RAST.CDS.1037 or ERR2221275.contigs.RAST.CDS.2170 | -
2-methylpropionyl-ACPmalonyl-[acyl-carrier-protein] C-acyltransferase (decarboxylating) | 2-methylpropionyl-ACP,isobutyryl-ACP + H+ + Malonyl-[acyl-carrier protein] => 4-methyl-3-oxo-pentanoyl-ACP + acyl carrier protein + CO2 | cytosol | 2.3.1.41 | ERR2221275.contigs.RAST.CDS.2174 and ERR2221275.contigs.RAST.CDS.2169 | -
4-methyl-3-oxo-pentanoyl-ACPNADP+ oxidoreductase | 4-methyl-3-oxo-pentanoyl-ACP + H+ + NADPH <=> 4-methyl-3-hydroxy-pentanoyl-ACP + NADP+ | cytosol | 1.1.1.100 | ERR2221275.contigs.RAST.CDS.1338 or ERR2221275.contigs.RAST.CDS.1337 or ERR2221275.contigs.RAST.CDS.2170 or ERR2221275.contigs.RAST.CDS.1037 | -
3-methylbutanoyl-ACPmalonyl-[acyl-carrier-protein] C-acyltransferase (decarboxylating) | 3-methylbutanoyl-ACP,isovaleryl-ACP + H+ + Malonyl-[acyl-carrier protein] => 5-methyl-3-oxo-hexanoyl-ACP + acyl carrier protein + CO2 | cytosol | 2.3.1.41 | ERR2221275.contigs.RAST.CDS.2169 and ERR2221275.contigs.RAST.CDS.2174 | -
5-methyl-3-oxo-hexanoyl-ACPNADP+ oxidoreductase | 5-methyl-3-oxo-hexanoyl-ACP + H+ + NADPH <=> 5-methyl-3-hydroxy-hexanoyl-ACP + NADP+ | cytosol | 1.1.1.100 | ERR2221275.contigs.RAST.CDS.2170 or ERR2221275.contigs.RAST.CDS.1037 or ERR2221275.contigs.RAST.CDS.1338 or ERR2221275.contigs.RAST.CDS.1337 | -
5-methyl-3-hydroxy-hexanoyl-ACP hydro-lyase | 5-methyl-3-hydroxy-hexanoyl-ACP => 5-methyl-trans-hex-2-enoyl-ACP + H2O | cytosol | 4.2.1.59 | - | -
5mthex2eACP[c][e]:nad[c]P+ oxidoreductase (A-specific) | 5-methyl-trans-hex-2-enoyl-ACP + H+ + NADPH => 5-methyl-hexanoyl-ACP + NADP+ | cytosol | 1.3.1.10 | - | -
5-methyl-hexanoyl-ACPmalonyl-[acyl-carrier-protein] C-acyltransferase (decarboxylating) | 5-methyl-hexanoyl-ACP + H+ + Malonyl-[acyl-carrier protein] => 7-methyl-3-oxo-octanoyl-ACP + acyl carrier protein + CO2 | cytosol | 2.3.1.41 | ERR2221275.contigs.RAST.CDS.2169 and ERR2221275.contigs.RAST.CDS.2174 | -
7-methyl-3-oxo-octanoyl-ACPNADP+ oxidoreductase | 7-methyl-3-oxo-octanoyl-ACP + H+ + NADPH <=> 7-methyl-3-hydroxy-octanoyl-ACP + NADP+ | cytosol | 1.1.1.100 | ERR2221275.contigs.RAST.CDS.1338 or ERR2221275.contigs.RAST.CDS.1337 or ERR2221275.contigs.RAST.CDS.1037 or ERR2221275.contigs.RAST.CDS.2170 | -
7-methyl-3-hydroxy-octanoyl-ACP hydro-lyase | 7-methyl-3-hydroxy-octanoyl-ACP => 7-methyl-trans-oct-2-enoyl-ACP + H2O | cytosol | 4.2.1.59 | - | -
7mtoct2eACP[c][e]:nad[c]P+ oxidoreductase (A-specific) | 7-methyl-trans-oct-2-enoyl-ACP + H+ + NADPH => 7-methyl-octanoyl-ACP + NADP+ | cytosol | 1.3.1.10 | - | -
7-methyl-octanoyl-ACPmalonyl-[acyl-carrier-protein] C-acyltransferase (decarboxylating) | 7-methyl-octanoyl-ACP + H+ + Malonyl-[acyl-carrier protein] => 9-methyl-3-oxo-decanoyl-ACP + acyl carrier protein + CO2 | cytosol | 2.3.1.41 | ERR2221275.contigs.RAST.CDS.2169 and ERR2221275.contigs.RAST.CDS.2174 | -
9-methyl-3-oxo-decanoyl-ACPNADP+ oxidoreductase | 9-methyl-3-oxo-decanoyl-ACP + H+ + NADPH <=> 9-methyl-3-hydroxy-decanoyl-ACP + NADP+ | cytosol | 1.1.1.100 | ERR2221275.contigs.RAST.CDS.1337 or ERR2221275.contigs.RAST.CDS.1338 or ERR2221275.contigs.RAST.CDS.2170 or ERR2221275.contigs.RAST.CDS.1037 | -
9-methyl-3-hydroxy-decanoyl-ACP hydro-lyase | 9-methyl-3-hydroxy-decanoyl-ACP => 9-methyl-trans-dec-2-enoyl-ACP + H2O | cytosol | 4.2.1.59 | - | -
9mtdec2eACP[c][e]:nad[c]P+ oxidoreductase (A-specific | 9-methyl-trans-dec-2-enoyl-ACP + H+ + NADPH => 9-methyl-decanoyl-ACP + NADP+ | cytosol | 1.3.1.10 | - | -
9-methyl-decanoyl-ACPmalonyl-[acyl-carrier-protein] C-acyltransferase (decarboxylating) | 9-methyl-decanoyl-ACP + H+ + Malonyl-[acyl-carrier protein] => 11-methyl-3-oxo-dodecanoyl-ACP + acyl carrier protein + CO2 | cytosol | 2.3.1.41 | ERR2221275.contigs.RAST.CDS.2174 and ERR2221275.contigs.RAST.CDS.2169 | -
11-methyl-3-oxo-dodecanoyl-ACPNADP+ oxidoreductase | 11-methyl-3-oxo-dodecanoyl-ACP + H+ + NADPH <=> 11-methyl-3-hydroxy-dodecanoyl-ACP + NADP+ | cytosol | 1.1.1.100 | ERR2221275.contigs.RAST.CDS.1037 or ERR2221275.contigs.RAST.CDS.2170 or ERR2221275.contigs.RAST.CDS.1338 or ERR2221275.contigs.RAST.CDS.1337 | -
11-methyl-3-hydroxy-dodecanoyl-ACP hydro-lyase | 11-methyl-3-hydroxy-dodecanoyl-ACP => 11-methyl-trans-dodec-2-enoyl-ACP + H2O | cytosol | 4.2.1.59 | - | -
11mtddec2eACP[c][e]:nad[c]P+ oxidoreductase (A-specific) | 11-methyl-trans-dodec-2-enoyl-ACP + H+ + NADPH => 11-methyl-dodecanoyl-ACP + NADP+ | cytosol | 1.3.1.10 | - | -
4-methyl-3-oxo-hexanoyl-ACPmalonyl-[acyl-carrier-protein] C-acyltransferase (decarboxylating) | 2-methylbutanoyl-ACP,2-methylbutyryl-ACP + H+ + Malonyl-[acyl-carrier protein] => 4-methyl-3-oxo-hexanoyl-ACP + acyl carrier protein + CO2 | cytosol | 2.3.1.41 | ERR2221275.contigs.RAST.CDS.2174 and ERR2221275.contigs.RAST.CDS.2169 | -
4-methyl-3-oxo-hexanoyl-ACPNADP+ oxidoreductase | 4-methyl-3-oxo-hexanoyl-ACP + H+ + NADPH <=> 4-methyl-3-hydroxy-hexanoyl-ACP + NADP+ | cytosol | 1.1.1.100 | ERR2221275.contigs.RAST.CDS.1037 or ERR2221275.contigs.RAST.CDS.2170 or ERR2221275.contigs.RAST.CDS.1337 or ERR2221275.contigs.RAST.CDS.1338 | -
4-methyl-3-hydroxy-hexanoyl-ACP hydro-lyase | 4-methyl-3-hydroxy-hexanoyl-ACP => 4-methyl-trans-hex-2-enoyl-ACP + H2O | cytosol | 4.2.1.59 | - | -
4mthex2eACP[c][e]:nad[c]P+ oxidoreductase (A-specific) | 4-methyl-trans-hex-2-enoyl-ACP + H+ + NADPH => 4-methyl-hexanoyl-ACP + NADP+ | cytosol | 1.3.1.10 | - | -
4-methyl-hexanoyl-ACPmalonyl-[acyl-carrier-protein] C-acyltransferase (decarboxylating) | 4-methyl-hexanoyl-ACP + H+ + Malonyl-[acyl-carrier protein] => 6-methyl-3-oxo-octanoyl-ACP + acyl carrier protein + CO2 | cytosol | 2.3.1.41 | ERR2221275.contigs.RAST.CDS.2169 and ERR2221275.contigs.RAST.CDS.2174 | -
6-methyl-3-oxo-octanoyl-ACPNADP+ oxidoreductase | 6-methyl-3-oxo-octanoyl-ACP + H+ + NADPH <=> 6-methyl-3-hydroxy-octanoyl-ACP + NADP+ | cytosol | 1.1.1.100 | ERR2221275.contigs.RAST.CDS.1337 or ERR2221275.contigs.RAST.CDS.1338 or ERR2221275.contigs.RAST.CDS.1037 or ERR2221275.contigs.RAST.CDS.2170 | -
6-methyl-3-hydroxy-octanoyl-ACP hydro-lyase | 6-methyl-3-hydroxy-octanoyl-ACP => 6-methyl-trans-oct-2-enoyl-ACP + H2O | cytosol | 4.2.1.59 | - | -
6mtoct2eACP[c][e]:nad[c]P+ oxidoreductase (A-specific) | 6-methyl-trans-oct-2-enoyl-ACP + H+ + NADPH => 6-methyl-octanoyl-ACP + NADP+ | cytosol | 1.3.1.10 | - | -
6-methyl-octanoyl-ACPmalonyl-[acyl-carrier-protein] C-acyltransferase (decarboxylating) | 6-methyl-octanoyl-ACP + H+ + Malonyl-[acyl-carrier protein] => 8-methyl-3-oxo-decanoyl-ACP + acyl carrier protein + CO2 | cytosol | 2.3.1.41 | ERR2221275.contigs.RAST.CDS.2174 and ERR2221275.contigs.RAST.CDS.2169 | -
8-methyl-3-oxo-decanoyl-ACPNADP+ oxidoreductase | 8-methyl-3-oxo-decanoyl-ACP + H+ + NADPH <=> 8-methyl-3-hydroxy-decanoyl-ACP + NADP+ | cytosol | 1.1.1.100 | ERR2221275.contigs.RAST.CDS.1037 or ERR2221275.contigs.RAST.CDS.2170 or ERR2221275.contigs.RAST.CDS.1338 or ERR2221275.contigs.RAST.CDS.1337 | -
8-methyl-3-hydroxy-decanoyl-ACP hydro-lyase | 8-methyl-3-hydroxy-decanoyl-ACP => 8-methyl-trans-dec-2-enoyl-ACP + H2O | cytosol | 4.2.1.59 | - | -
8mtdec2eACP[c][e]:nad[c]P+ oxidoreductase (A-specific) | 8-methyl-trans-dec-2-enoyl-ACP + H+ + NADPH => 8-methyl-decanoyl-ACP + NADP+ | cytosol | 1.3.1.10 | - | -
8-methyl-decanoyl-ACPmalonyl-[acyl-carrier-protein] C-acyltransferase (decarboxylating) | 8-methyl-decanoyl-ACP + H+ + Malonyl-[acyl-carrier protein] => 10-methyl-3-oxo-dodecanoyl-ACP + acyl carrier protein + CO2 | cytosol | 2.3.1.41 | ERR2221275.contigs.RAST.CDS.2174 and ERR2221275.contigs.RAST.CDS.2169 | -
10-methyl-3-oxo-dodecanoyl-ACPNADP+ oxidoreductase | 10-methyl-3-oxo-dodecanoyl-ACP + H+ + NADPH <=> 10-methyl-3-hydroxy-dodecanoyl-ACP + NADP+ | cytosol | 1.1.1.100 | ERR2221275.contigs.RAST.CDS.1037 or ERR2221275.contigs.RAST.CDS.2170 or ERR2221275.contigs.RAST.CDS.1337 or ERR2221275.contigs.RAST.CDS.1338 | -
10-methyl-3-hydroxy-dodecanoyl-ACP hydro-lyase | 10-methyl-3-hydroxy-dodecanoyl-ACP => 10-methyl-trans-dodec-2-enoyl-ACP + H2O | cytosol | 4.2.1.59 | - | -
10mtddec2eACP[c][e]:nad[c]P+ oxidoreductase (A-specific) | 10-methyl-trans-dodec-2-enoyl-ACP + H+ + NADPH => 10-methyl-dodecanoyl-ACP + NADP+ | cytosol | 1.3.1.10 | - | -
4-methyl-pentanoyl-ACPmalonyl-[acyl-carrier-protein] C-acyltransferase (decarboxylating) | 4-methyl-pentanoyl-ACP + H+ + Malonyl-[acyl-carrier protein] => 6-methyl-3-oxo-heptanoyl-ACP + acyl carrier protein + CO2 | cytosol | 2.3.1.41 | ERR2221275.contigs.RAST.CDS.2174 and ERR2221275.contigs.RAST.CDS.2169 | -
6-methyl-3-oxo-heptanoyl-ACPNADP+ oxidoreductase | 6-methyl-3-oxo-heptanoyl-ACP + H+ + NADPH <=> 6-methyl-3-hydroxy-heptanoyl-ACP + NADP+ | cytosol | 1.1.1.100 | ERR2221275.contigs.RAST.CDS.1338 or ERR2221275.contigs.RAST.CDS.1337 or ERR2221275.contigs.RAST.CDS.2170 or ERR2221275.contigs.RAST.CDS.1037 | -
3-oxoacyl-[acyl-carrier-protein] synthase (n-C6:0) | Butyryl-ACP (n-C4:0ACP) + H+ + Malonyl-[acyl-carrier protein] => 3-Oxohexanoyl-[acyl-carrier protein] + acyl carrier protein + CO2 | cytosol | 2.3.1.41 | ERR2221275.contigs.RAST.CDS.2174 and ERR2221275.contigs.RAST.CDS.2169 | -
3-oxoacyl-[acyl-carrier-protein] reductase (n-C6:0) | 3-Oxohexanoyl-[acyl-carrier protein] + H+ + NADPH <=> (R)-3-Hydroxyhexanoyl-[acyl-carrier protein] + NADP+ | cytosol | 1.1.1.100 | ERR2221275.contigs.RAST.CDS.1337 or ERR2221275.contigs.RAST.CDS.1338 or ERR2221275.contigs.RAST.CDS.2170 or ERR2221275.contigs.RAST.CDS.1037 | -
3-hydroxyacyl-[acyl-carrier-protein] dehydratase (n-C6:0) | (R)-3-Hydroxyhexanoyl-[acyl-carrier protein] => H2O + trans-Hex-2-enoyl-[acyl-carrier protein] | cytosol | 4.2.1.59 | - | -
enoyl-[acyl-carrier-protein] reductase (NADH) (n-C6:0) | H+ + NADH + trans-Hex-2-enoyl-[acyl-carrier protein] => Hexanoyl-ACP (n-C6:0ACP) + NAD+ | cytosol | 1.3.1.9 | - | -
3-oxoacyl-[acyl-carrier-protein] synthase (n-C8:0) | H+ + Hexanoyl-ACP (n-C6:0ACP) + Malonyl-[acyl-carrier protein] => 3-Oxooctanoyl-[acyl-carrier protein] + acyl carrier protein + CO2 | cytosol | 2.3.1.41 | ERR2221275.contigs.RAST.CDS.2174 and ERR2221275.contigs.RAST.CDS.2169 | -
3-oxoacyl-[acyl-carrier-protein] reductase (n-C8:0) | 3-Oxooctanoyl-[acyl-carrier protein] + H+ + NADPH <=> (R)-3-Hydroxyoctanoyl-[acyl-carrier protein] + NADP+ | cytosol | 1.1.1.100 | ERR2221275.contigs.RAST.CDS.1037 or ERR2221275.contigs.RAST.CDS.2170 or ERR2221275.contigs.RAST.CDS.1338 or ERR2221275.contigs.RAST.CDS.1337 | -
3-hydroxyacyl-[acyl-carrier-protein] dehydratase (n-C8:0) | (R)-3-Hydroxyoctanoyl-[acyl-carrier protein] => H2O + trans-Oct-2-enoyl-[acyl-carrier protein] | cytosol | 4.2.1.59 | - | -
enoyl-[acyl-carrier-protein] reductase (NADH) (n-C8:0) | H+ + NADH + trans-Oct-2-enoyl-[acyl-carrier protein] => NAD+ + Octanoyl-ACP (n-C8:0ACP) | cytosol | 1.3.1.9 | - | -
6-methyl-heptanoyl-ACPmalonyl-[acyl-carrier-protein] C-acyltransferase (decarboxylating) | 6-methyl-heptanoyl-ACP + H+ + Malonyl-[acyl-carrier protein] => 8-methyl-3-oxo-nonanoyl-ACP + acyl carrier protein + CO2 | cytosol | 2.3.1.41 | ERR2221275.contigs.RAST.CDS.2174 and ERR2221275.contigs.RAST.CDS.2169 | -
8-methyl-3-oxo-nonanoyl-ACPNADP+ oxidoreductase | 8-methyl-3-oxo-nonanoyl-ACP + H+ + NADPH <=> 8-methyl-3-hydroxy-nonanoyl-ACP + NADP+ | cytosol | 1.1.1.100 | ERR2221275.contigs.RAST.CDS.2170 or ERR2221275.contigs.RAST.CDS.1037 or ERR2221275.contigs.RAST.CDS.1337 or ERR2221275.contigs.RAST.CDS.1338 | -
8-methyl-nonanoyl-ACPmalonyl-[acyl-carrier-protein] C-acyltransferase (decarboxylating) | 8-methyl-nonanoyl-ACP + H+ + Malonyl-[acyl-carrier protein] => 10-methyl-3-oxo-undecanoyl-ACP + acyl carrier protein + CO2 | cytosol | 2.3.1.41 | ERR2221275.contigs.RAST.CDS.2174 and ERR2221275.contigs.RAST.CDS.2169 | -
10-methyl-3-oxo-undecanoyl-ACPNADP+ oxidoreductase | 10-methyl-3-oxo-undecanoyl-ACP + H+ + NADPH <=> 10-methyl-3-hydroxy-undecanoyl-ACP + NADP+ | cytosol | 1.1.1.100 | ERR2221275.contigs.RAST.CDS.2170 or ERR2221275.contigs.RAST.CDS.1037 or ERR2221275.contigs.RAST.CDS.1337 or ERR2221275.contigs.RAST.CDS.1338 | -
beta-ketoacyl-ACP synthase | Acetyl-ACP + H+ + Malonyl-[acyl-carrier protein] => acyl carrier protein + Acetoacetyl-ACP + CO2 | cytosol | 2.3.1.41 | ERR2221275.contigs.RAST.CDS.2169 and ERR2221275.contigs.RAST.CDS.2174 | -
3-oxoacyl-[acyl-carrier-protein] reductase (n-C4:0) | Acetoacetyl-ACP + H+ + NADPH <=> (3R)-3-Hydroxyacyl-[acyl-carrier protein] + NADP+ | cytosol | 1.1.1.100 | ERR2221275.contigs.RAST.CDS.1337 or ERR2221275.contigs.RAST.CDS.1338 or ERR2221275.contigs.RAST.CDS.2170 or ERR2221275.contigs.RAST.CDS.1037 | -
3-hydroxyacyl-[acyl-carrier-protein] dehydratase (n-C4:0) | (3R)-3-Hydroxyacyl-[acyl-carrier protein] => But-2-enoyl-[acyl-carrier protein] + H2O | cytosol | 4.2.1.59 | - | -
enoyl-[acyl-carrier-protein] reductase (NADH) (n-C4:0) | But-2-enoyl-[acyl-carrier protein] + H+ + NADH => Butyryl-ACP (n-C4:0ACP) + NAD+ | cytosol | 1.3.1.9 | - | -

Genes: ERR2221275.contigs.RAST.CDS.1338, ERR2221275.contigs.RAST.CDS.1337, ERR2221275.contigs.RAST.CDS.2170, ERR2221275.contigs.RAST.CDS.1037, ERR2221275.contigs.RAST.CDS.2174, ERR2221275.contigs.RAST.CDS.2169, ERR2221275.contigs.RAST.CDS.1069, ERR2221275.contigs.RAST.CDS.1148, ERR2221275.contigs.RAST.CDS.1907, ERR2221275.contigs.RAST.CDS.1666